# RNA biosynthesis > RNA polymerase II-dependent transcription > transcription co-activation > MEDIATOR complex > head module

Organism: Petunia axillaris
Source: MapMan bin assignment (PLAZA 5.0)

RNA biosynthesis > RNA polymerase II-dependent transcription > transcription co-activation > MEDIATOR complex > head module > component MED6 (1):
Peaxi162Scf00038g01151

RNA biosynthesis > RNA polymerase II-dependent transcription > transcription co-activation > MEDIATOR complex > head module > component MED30 (1):
Peaxi162Scf00045g01932

RNA biosynthesis > RNA polymerase II-dependent transcription > transcription co-activation > MEDIATOR complex > head module > component MED8 (2):
Peaxi162Scf00038g02640, Peaxi162Scf00038g02656

RNA biosynthesis > RNA polymerase II-dependent transcription > transcription co-activation > MEDIATOR complex > head module > component MED11 (1):
Peaxi162Scf00442g00523

RNA biosynthesis > RNA polymerase II-dependent transcription > transcription co-activation > MEDIATOR complex > head module > component MED17 (1):
Peaxi162Scf00984g00027

RNA biosynthesis > RNA polymerase II-dependent transcription > transcription co-activation > MEDIATOR complex > head module > component MED18 (1):
Peaxi162Scf00479g00910

RNA biosynthesis > RNA polymerase II-dependent transcription > transcription co-activation > MEDIATOR complex > head module > component MED19 (3):
Peaxi162Scf00045g00233, Peaxi162Scf00315g00048, Peaxi162Scf00372g00512

RNA biosynthesis > RNA polymerase II-dependent transcription > transcription co-activation > MEDIATOR complex > head module > component MED20 (1):
Peaxi162Scf00928g00034

RNA biosynthesis > RNA polymerase II-dependent transcription > transcription co-activation > MEDIATOR complex > head module > component MED22 (7):
Peaxi162Scf00003g03942, Peaxi162Scf00003g04025, Peaxi162Scf00003g04026, Peaxi162Scf00003g04037, Peaxi162Scf03254g00010, Peaxi162Scf03393g00016, Peaxi162Scf03393g00018

RNA biosynthesis > RNA polymerase II-dependent transcription > transcription co-activation > MEDIATOR complex > head module > component MED28 (2):
Peaxi162Scf00045g01343, Peaxi162Scf00445g00079

Identifier: 15.3.4.4.1
Parent bin: RNA biosynthesis > RNA polymerase II-dependent transcription > transcription co-activation > MEDIATOR complex
Child terms with annotated genes: RNA biosynthesis > RNA polymerase II-dependent transcription > transcription co-activation > MEDIATOR complex > head module > component MED6 (1); RNA biosynthesis > RNA polymerase II-dependent transcription > transcription co-activation > MEDIATOR complex > head module > component MED30 (1); RNA biosynthesis > RNA polymerase II-dependent transcription > transcription co-activation > MEDIATOR complex > head module > component MED8 (2); RNA biosynthesis > RNA polymerase II-dependent transcription > transcription co-activation > MEDIATOR complex > head module > component MED11 (1); RNA biosynthesis > RNA polymerase II-dependent transcription > transcription co-activation > MEDIATOR complex > head module > component MED17 (1); RNA biosynthesis > RNA polymerase II-dependent transcription > transcription co-activation > MEDIATOR complex > head module > component MED18 (1); RNA biosynthesis > RNA polymerase II-dependent transcription > transcription co-activation > MEDIATOR complex > head module > component MED19 (3); RNA biosynthesis > RNA polymerase II-dependent transcription > transcription co-activation > MEDIATOR complex > head module > component MED20 (1); RNA biosynthesis > RNA polymerase II-dependent transcription > transcription co-activation > MEDIATOR complex > head module > component MED22 (7); RNA biosynthesis > RNA polymerase II-dependent transcription > transcription co-activation > MEDIATOR complex > head module > component MED28 (2)
